# MRC1
Organism: Macaca mulatta

Receptors in cell-cell communication lists:
1. PTPRC: listed by ConnectomeDB2025; inferred from the human pair; PMID 10575006
2. SIGLEC1: listed by ConnectomeDB2025; inferred from the human pair; PMID 10575006